MapMan bin: Protein homeostasis > autophagy > phagophore expansion > ATG12-ATG5-ATG16 conjugation system > ubiquitin-fold protein (ATG12)
Species: Dioscorea dumetorum
Database: MapMan bin assignment (PLAZA 5.0)
Identifier: 19.3.3.3.1
Parent bin: Protein homeostasis > autophagy > phagophore expansion > ATG12-ATG5-ATG16 conjugation system

Genes assigned to this bin (1):
- DDU550G0518
